EMBL GEMs Anaerosphaera aminiphila DSM 21120: Lysine biosynthesis
Organism: Anaerosphaera aminiphila DSM 21120
3 reactions and 2 genes.
The model file names no subsystems; reactions are grouped by the subsystem or pathway that their identifiers have in BiGG, VMH, KEGG or MetaCyc, so a group may be only a fragment of its pathway.

1. L-2,3,4,5-tetrahydrodipicolinate N2-acetyltransferase, EC 2.3.1.89
   Acetyl-CoA + H2O + 2,3,4,5-Tetrahydrodipicolinate -> CoA + N-Acetyl-L-2-amino-6-oxopimelate  (cytosol)

2. E N-acetyl-L,L-diaminopimelate aminotransferase, EC 2.6.1.-
   L-Glutamate + N-Acetyl-L-2-amino-6-oxopimelate <-> 2-Oxoglutarate + N6-Acetyl-LL-2,6-diaminoheptanedioate  (cytosol)
   Genes: WP_073183262.1

3. N-acetyl-L,L-diaminopimelate deacetylase, EC 3.5.1.47
   H2O + N6-Acetyl-LL-2,6-diaminoheptanedioate <-> LL-2,6-Diaminoheptanedioate + Acetate  (cytosol)
   Genes: WP_073184444.1